Organism: Rugamonas apoptosis. Proteins placed by automatic annotation (unreviewed entries).

Sub-pathway: L-cysteine from L-serine
Step 2 of 2: cysteine synthase (EC 2.5.1.47). Genes: cysK (H3H39_22320, A0A7W2FDT0), cysM (H3H39_23510, A0A7W2IMV1)
  O-acetyl-L-serine + hydrogen sulfide = L-cysteine + acetate [RHEA:14829]

Pathway: L-cysteine biosynthesis (amino-acid biosynthesis) in Rugamonas apoptosis.
